Organism: Bos taurus

Receptors in cell-cell communication lists:
NRXN1 (Neurexin-1): listed by ConnectomeDB2025; inferred from the human pair; PMID 32434929
NRXN2: listed by ConnectomeDB2025; inferred from the human pair; PMID 32434929
NRXN3 (Neurexin-3-beta): listed by ConnectomeDB2025; inferred from the human pair; PMID 32434929

Ligand: CLSTN3
Protein name: Calsyntenin-3